Aminosugar metabolism in Paraprevotella clara YIT 11840
Subsystem of AGORA2 Paraprevotella clara YIT 11840, a genome-scale metabolic model of Paraprevotella clara YIT 11840, version 2.01. It holds 8 reactions and 11 genes.
Reactions are grouped by the subsystem they have in other AGORA2 strains.

reaction | equation | compartment | EC | gene rule | PMID
N-Acetyl-D-glucosamine amidohydrolase | N-acetyl-D-glucosamine + H2O -> Acetate + D-Glucosamine | cytoplasm | - | g.27713.CDS.2693 | -
Glutamine-Fructose-6-Phosphate Transaminase | D-Fructose 6-phosphate + L-glutamine -> D-Glucosamine 6-phosphate + L-glutamate | cytoplasm | 2.6.1.16 | 762968.3.2407.peg | -
beta-1,4-N-acetylmannosaminyltransferase | UDP-N-acetyl-D-mannosamine + Undecaprenyl diphospho N-acetyl-glucosamine <-> N-Acetyl-beta-D-mannosaminyl-1,4-N-acetyl-D- glucosaminyldiphosphoundecaprenol + H+ + UDP | cytoplasm | 2.4.1.187 | g.27713.CDS.1725 or g.27713.CDS.1631 or g.27713.CDS.259 | -
UDP-N-Acetylglucosamine Diphosphorylase | N-Acetyl-D-glucosamine 1-phosphate + H+ + UTP -> Diphosphate + UDP-N-acetyl-alpha-D-glucosamine(2-) | cytoplasm | 2.7.7.23 | - | -
UDP-N-Acetylglucosamine 4-Epimerase | UDP-N-acetyl-alpha-D-glucosamine(2-) <-> UDP-N-acetyl-D-galactosamine(2-) | cytoplasm | 5.1.3.7 | g.27713.CDS.3244 or g.27713.CDS.404 | -
UDP-N-acetylglucosamine acyltransferase | (R)-3-Hydroxytetradecanoyl-[acyl-carrier protein] + UDP-N-acetyl-alpha-D-glucosamine(2-) <-> acyl carrier protein + UDP-3-O-(3-hydroxytetradecanoyl)-N-acetylglucosamine | cytoplasm | 2.3.1.129 | g.27713.CDS.2363 | -
UDP-N-acetylglucosamine 1-carboxyvinyltransferase (EC 2.5.1.7) | Phosphoenolpyruvate + UDP-N-acetyl-alpha-D-glucosamine(2-) <-> phosphate + UDP-N-acetyl-3-O-(1-carboxyvinyl)-D-glucosamine | cytoplasm | 2.5.1.7 | g.27713.CDS.2221 | -
UDPgalactopyranose mutase | UDP-D-galactose(2-) -> UDP-D-galacto-1,4-furanose | cytoplasm | 5.4.99.9 | g.27713.CDS.274 or g.27713.CDS.41 | -